Peptidoglycan biosynthesis in Mycobacterium hiberniae

Class: Cell wall biogenesis. Proteins placed by automatic annotation (unreviewed entries).

Member: D-alanine--D-alanine ligase (EC 6.3.2.4). Genes: ddl (MHIB_21160, A0A7I7X5Y5)
  2 D-alanine + ATP = D-alanyl-D-alanine + ADP + phosphate + H(+) [RHEA:11224]
Member: UDP-N-acetylmuramate dehydrogenase (EC 1.3.1.98). Genes: murB (MHIB_39950, A0A7I7X9L8)
  UDP-N-acetyl-alpha-D-muramate + NADP(+) = UDP-N-acetyl-3-O-(1-carboxyvinyl)-alpha-D-glucosamine + NADPH + H(+) [RHEA:12248]
Member: glutamate racemase (EC 5.1.1.3). Genes: murI (MHIB_08290, A0A7I7X0N3)
  L-glutamate = D-glutamate [RHEA:12813]
Member: UDP-N-acetylmuramoyl-L-alanine--D-glutamate ligase (EC 6.3.2.9). Genes: murD (MHIB_11870, A0A7I7WYY0)
  UDP-N-acetyl-alpha-D-muramoyl-L-alanine + D-glutamate + ATP = UDP-N-acetyl-alpha-D-muramoyl-L-alanyl-D-glutamate + ADP + phosphate + H(+) [RHEA:16429]
Member: UDP-N-acetylglucosamine 1-carboxyvinyltransferase (EC 2.5.1.7). Genes: murA (MHIB_08070, A0A7I7WXS0)
  phosphoenolpyruvate + UDP-N-acetyl-alpha-D-glucosamine = UDP-N-acetyl-3-O-(1-carboxyvinyl)-alpha-D-glucosamine + phosphate [RHEA:18681]
Member: UDP-N-acetylmuramate--L-alanine ligase (EC 6.3.2.8). Genes: murC (MHIB_11900, A0A7I7X051)
  UDP-N-acetyl-alpha-D-muramate + L-alanine + ATP = UDP-N-acetyl-alpha-D-muramoyl-L-alanine + ADP + phosphate + H(+) [RHEA:23372]
Member: UDP-N-acetylmuramoyl-L-alanyl-D-glutamate--2,6-diaminopimelate ligase (EC 6.3.2.13). Genes: murE (MHIB_11840, A0A7I7WZ08)
  UDP-N-acetyl-alpha-D-muramoyl-L-alanyl-D-glutamate + meso-2,6-diaminopimelate + ATP = UDP-N-acetyl-alpha-D-muramoyl-L-alanyl-gamma-D-glutamyl-meso-2,6-diaminopimelate + ADP + phosphate + H(+) [RHEA:23676]
Member: peptidoglycan glycosyltransferase (EC 2.4.99.28). Genes: ftsW (MHIB_11880, A0A7I7X0H1)
  [GlcNAc-(1->4)-Mur2Ac(oyl-L-Ala-gamma-D-Glu-L-Lys-D-Ala-D-Ala)](n)-di-trans,octa-cis-undecaprenyl diphosphate + beta-D-GlcNAc-(1->4)-Mur2Ac(oyl-L-Ala-gamma-D-Glu-L-Lys-D-Ala-D-Ala)-di-trans,octa-cis-undecaprenyl diphosphate = [GlcNAc-(1->4)-Mur2Ac(oyl-L-Ala-gamma-D-Glu-L-Lys-D-Ala-D-Ala)](n+1)-di-trans,octa-cis-undecaprenyl diphosphate + di-trans,octa-cis-undecaprenyl diphosphate + H(+) [RHEA:23708]
Member: UDP-N-acetylmuramoyl-tripeptide--D-alanyl-D-alanine ligase (EC 6.3.2.10). Genes: murF (MHIB_11850, A0A7I7X1Q5)
  D-alanyl-D-alanine + UDP-N-acetyl-alpha-D-muramoyl-L-alanyl-gamma-D-glutamyl-meso-2,6-diaminopimelate + ATP = UDP-N-acetyl-alpha-D-muramoyl-L-alanyl-gamma-D-glutamyl-meso-2,6-diaminopimeloyl-D-alanyl-D-alanine + ADP + phosphate + H(+) [RHEA:28374]
Member: phospho-N-acetylmuramoyl-pentapeptide-transferase (EC 2.7.8.13). Genes: mraY (MHIB_11860, A0A7I7X3C8)
  UDP-N-acetyl-alpha-D-muramoyl-L-alanyl-gamma-D-glutamyl-meso-2,6-diaminopimeloyl-D-alanyl-D-alanine + di-trans,octa-cis-undecaprenyl phosphate = di-trans,octa-cis-undecaprenyl diphospho-N-acetyl-alpha-D-muramoyl-L-alanyl-D-glutamyl-meso-2,6-diaminopimeloyl-D-alanyl-D-alanine + UMP [RHEA:28386]
Member: undecaprenyldiphospho-muramoylpentapeptide beta-N-acetylglucosaminyltransferase (EC 2.4.1.227). Genes: murG (MHIB_11890, A0A7I7X1R8)
  di-trans,octa-cis-undecaprenyl diphospho-N-acetyl-alpha-D-muramoyl-L-alanyl-D-glutamyl-meso-2,6-diaminopimeloyl-D-alanyl-D-alanine + UDP-N-acetyl-alpha-D-glucosamine = di-trans,octa-cis-undecaprenyl diphospho-[N-acetyl-alpha-D-glucosaminyl-(1->4)]-N-acetyl-alpha-D-muramoyl-L-alanyl-D-glutamyl-meso-2,6-diaminopimeloyl-D-alanyl-D-alanine + UDP + H(+) [RHEA:31227]
Member: lipid II isoglutaminyl synthase (glutamine-hydrolyzing) (EC 6.3.5.13); glutaminase (EC 3.5.1.2). Genes: cobQ2 (MHIB_37780, A0A7I7X7Q1)
  beta-D-GlcNAc-(1->4)-Mur2Ac(oyl-L-Ala-gamma-D-Glu-L-Lys-D-Ala-D-Ala)-di-trans,octa-cis-undecaprenyl diphosphate + L-glutamine + ATP + H2O = beta-D-GlcNAc-(1->4)-Mur2Ac(oyl-L-Ala-D-isoglutaminyl-L-Lys-D-Ala-D-Ala)-di-trans,octa-cis-undecaprenyl diphosphate + L-glutamate + ADP + phosphate + H(+) [RHEA:57928]
  L-glutamine + H2O = L-glutamate + NH4(+) [RHEA:15889]
Member: lipid II isoglutaminyl synthase (glutamine-hydrolyzing) (EC 6.3.5.13). Genes: murT (MHIB_37790, A0A7I7X9Q4)
  beta-D-GlcNAc-(1->4)-Mur2Ac(oyl-L-Ala-gamma-D-Glu-L-Lys-D-Ala-D-Ala)-di-trans,octa-cis-undecaprenyl diphosphate + L-glutamine + ATP + H2O = beta-D-GlcNAc-(1->4)-Mur2Ac(oyl-L-Ala-D-isoglutaminyl-L-Lys-D-Ala-D-Ala)-di-trans,octa-cis-undecaprenyl diphosphate + L-glutamate + ADP + phosphate + H(+) [RHEA:57928]
  beta-D-GlcNAc-(1->4)-Mur2Ac(oyl-L-Ala-gamma-D-O-P-Glu-L-Lys-D-Ala-D-Ala)-di-trans,octa-cis-undecaprenyl diphosphate + NH4(+) = beta-D-GlcNAc-(1->4)-Mur2Ac(oyl-L-Ala-D-isoglutaminyl-L-Lys-D-Ala-D-Ala)-di-trans,octa-cis-undecaprenyl diphosphate + phosphate + H(+) [RHEA:57932]
  beta-D-GlcNAc-(1->4)-Mur2Ac(oyl-L-Ala-gamma-D-Glu-L-Lys-D-Ala-D-Ala)-di-trans,octa-cis-undecaprenyl diphosphate + ATP = beta-D-GlcNAc-(1->4)-Mur2Ac(oyl-L-Ala-gamma-D-O-P-Glu-L-Lys-D-Ala-D-Ala)-di-trans,octa-cis-undecaprenyl diphosphate + ADP [RHEA:59488]
Other members. Genes: ldtB (MHIB_08460, A0A7I7X2E3), MHIB_22410 (A0A7I7X4S0), MHIB_33440 (A0A7I7X5E3), MHIB_35040 (A0A7I7X5T9), MHIB_39960 (A0A7I7XB58)
